Transport in Lysobacter dokdonensis DS 58
Subsystem of EMBL GEMs Lysobacter dokdonensis DS 58, a genome-scale metabolic model of Lysobacter dokdonensis DS 58. It holds 48 reactions and 23 genes.
The model file names no subsystems; reactions are grouped by the subsystem or pathway that their identifiers have in BiGG, VMH, KEGG or MetaCyc, so a group may be only a fragment of its pathway.

- H+ [extracellular space] + 2-Phosphoglycolate [extracellular space] ⇌ 2-Phosphoglycolate [cytosol] + H+ [cytosol]. 2 Phosphoglycolate transport inout via proton symport, no gene assigned.
- Adenosine [extracellular space] + H+ [extracellular space] → Adenosine [cytosol] + H+ [cytosol]. Adenosine transport in via proton symport, encoded by WP_036169566.1.
- L-Aspartate [extracellular space] + H+ [extracellular space] ⇌ L-Aspartate [cytosol] + H+ [cytosol]. L aspartate reversible transport via proton symport, encoded by WP_036170178.1.
- Calcium [cytosol] + H+ [extracellular space] ⇌ H+ [cytosol] + Calcium [extracellular space]. Calcium transport inout via proton antiporter, encoded by WP_036166339.1.
- Cadmium [cytosol] + H+ [extracellular space] + Potassium [extracellular space] → H+ [cytosol] + Potassium [cytosol] + Cadmium [extracellular space]. Cadminum transport out via antiport, encoded by WP_036171179.1.
- ATP [cytosol] + H2O [cytosol] + Choline sulfate [extracellular space] → ADP [cytosol] + H+ [cytosol] + Phosphate [cytosol] + Choline sulfate [cytosol]. Choline sulfate transport in via ABC system, no gene assigned.
- Citrate [extracellular space] + H+ [extracellular space] + Mn2+ [extracellular space] → Citrate [cytosol] + H+ [cytosol] + Mn2+ [cytosol]. Citrate transport in via Mn complex, no gene assigned.
- Citrate [extracellular space] + H+ [extracellular space] + Nickel [extracellular space] → Citrate [cytosol] + H+ [cytosol] + Nickel [cytosol]. Citrate transport in via Ni complex, no gene assigned.
- CoA [extracellular space] ⇌ CoA [cytosol]. COAt, no gene assigned.
- Co2+ [cytosol] ⇌ Co2+ [extracellular space]. Cobalt (Co+2) transport via diffusion (extracellular to cytoplasm), encoded by WP_036169998.1.
- H+ [extracellular space] + Chromate [cytosol] → H+ [cytosol] + Chromate [extracellular space]. Chromate transport out via proton antiport, no gene assigned.
- ATP [cytosol] + Cu2+ [cytosol] + H2O [cytosol] → ADP [cytosol] + H+ [cytosol] + Phosphate [cytosol] + Cu2+ [extracellular space]. Copper export via ATPase (EC 3.6.3.4), encoded by WP_036165769.1 or WP_084073243.1.
- Cytidine [extracellular space] + H+ [extracellular space] → Cytidine [cytosol] + H+ [cytosol]. Cytidine transport in via proton symport, encoded by WP_036169566.1.
- H+ [extracellular space] + Dextrin [extracellular space] → H+ [cytosol] + Dextrin [cytosol]. Dextrin transport in via proton symport, no gene assigned.
- Phosphoenolpyruvate [cytosol] + D-Fructose [extracellular space] → D-Fructose 1-phosphate [cytosol] + Pyruvate [cytosol]. D-fructose transport via PEP:Pyr PTS, encoded by WP_036171898.1 or (WP_036171898.1 and WP_036171907.1 and WP_036171909.1).
- D-Fructose [periplasm] + H+ [periplasm] → D-Fructose [cytosol] + H+ [cytosol]. D-fructose transport in via proton symport (periplasm), encoded by WP_036164970.1.
- 2 Phosphate [cytosol] + D-Glucose 1-phosphate [extracellular space] → D-Glucose 1-phosphate [cytosol] + 2 Phosphate [extracellular space]. Glucose 1 phosphate transport via phosphate antiport, no gene assigned.
- D-Gluconate [extracellular space] + H+ [extracellular space] ⇌ D-Gluconate [cytosol] + H+ [cytosol]. D-gluconate transport via proton symport, reversible, no gene assigned.
- L-Glutamate [extracellular space] + H+ [extracellular space] ⇌ L-Glutamate [cytosol] + H+ [cytosol]. L glutamate transport via proton symport  reversible, encoded by WP_036170178.1.
- L-Glutamate [extracellular space] + Sodium [extracellular space] → L-Glutamate [cytosol] + Sodium [cytosol]. Na+/glutamate symport, encoded by WP_036170178.1.
- Glycine betaine [extracellular space] + H+ [extracellular space] ⇌ Glycine betaine [cytosol] + H+ [cytosol]. Glycine betaine transport via proton symport, reversible, no gene assigned.
- H+ [extracellular space] + Hexadecanoate (n-C16:0) [extracellular space] → H+ [cytosol] + Hexadecanoate (n-C16:0) [cytosol]. Hexadecanoate transport via proton symport, encoded by WP_036170791.1.
- H+ [periplasm] + Hexadecanoate (n-C16:0) [periplasm] → H+ [cytosol] + Hexadecanoate (n-C16:0) [cytosol]. Hexadecanoate transport via proton symport, encoded by WP_036166663.1 or WP_036170791.1.
- H+ [extracellular space] + 4-Hydroxyphenylacetate [extracellular space] ⇌ H+ [cytosol] + 4-Hydroxyphenylacetate [cytosol]. Ydroxyphenylacetate transport in via proton symporter, no gene assigned.
- H+ [extracellular space] + Myo-Inositol [extracellular space] ⇌ H+ [cytosol] + Myo-Inositol [cytosol]. Inositol transport in via proton symport, no gene assigned.
- Potassium [extracellular space] → Potassium [cytosol]. Potassium transport via uniport (facilitated diffusion), encoded by WP_084073382.1.
- ATP [cytosol] + H2O [cytosol] + L-Leucine [extracellular space] → ADP [cytosol] + H+ [cytosol] + L-Leucine [cytosol] + Phosphate [cytosol]. L-leucine transport via ABC system, no gene assigned.
- L-Leucine [periplasm] + Sodium [periplasm] ⇌ L-Leucine [cytosol] + Sodium [cytosol]. L-leucine transport in via sodium symport, no gene assigned.
- ATP [cytosol] + H2O [cytosol] + Maltoheptaose [extracellular space] → ADP [cytosol] + H+ [cytosol] + Maltoheptaose [cytosol] + Phosphate [cytosol]. MALTHPabc, no gene assigned.
- H+ [periplasm] + L-Malate [periplasm] ⇌ H+ [cytosol] + L-Malate [cytosol]. Malate transport via diffusion (periplasm to cytosol), no gene assigned.
- H+ [extracellular space] + D-Mannose 6-phosphate [extracellular space] ⇌ H+ [cytosol] + D-Mannose 6-phosphate [cytosol]. MAN6P transport inout via proton symport, no gene assigned.
- Magnesium [extracellular space] → Magnesium [cytosol]. Magnesium transport in/out via permease (no H+), encoded by WP_036169998.1 or WP_036171916.1 or WP_084073646.1.
- Sodium [cytosol] + 2 H+ [extracellular space] → 2 H+ [cytosol] + Sodium [extracellular space]. Sodium proton antiporter (H:NA is 2), encoded by WP_036166387.1.
- H+ [periplasm] + Undecaprenyl diphosphate galactose-rhamnose-mannose-abequose-acetyl [cytosol] → H+ [cytosol] + Undecaprenyl diphosphate galactose-rhamnose-mannose-abequose-acetyl [periplasm]. O-antigen unit (O5) translocase, no gene assigned.
- Undecaprenyl diphosphate galactose-rhamnose-mannose-abequose-acetyl [periplasm] → Undecaprenyl diphosphate galactose-rhamnose-mannose-abequose-acetyl [extracellular space]. O-antigen unit (O5) translocase, no gene assigned.
- H+ [extracellular space] + Octadecanoate (n-C18:0) [extracellular space] → H+ [cytosol] + Octadecanoate (n-C18:0) [cytosol]. Octadecanoate transport via proton symport, encoded by WP_036170791.1.
- H+ [periplasm] + Octadecanoate (n-C18:0) [periplasm] → H+ [cytosol] + Octadecanoate (n-C18:0) [cytosol]. Octadecanoate transport via proton symport, encoded by WP_036170240.1.
- H+ [periplasm] + Octadecenoate (n-C18:1) [periplasm] → H+ [cytosol] + Octadecenoate (n-C18:1) [cytosol]. Octadecenoate transport via proton symport, encoded by WP_036170240.1.
- ATP [cytosol] + H2O [cytosol] + Phosphate [extracellular space] → ADP [cytosol] + H+ [cytosol] + 2 Phosphate [cytosol]. Phosphate transport via ABC system (EC 3.6.3.27), encoded by WP_036166601.1 and WP_036166603.1 and WP_036167031.1 and WP_084073386.1.
- H+ [extracellular space] + D-O-Phosphoserine [extracellular space] ⇌ H+ [cytosol] + D-O-Phosphoserine [cytosol]. D O Phosphoserine transport inout via proton symport, no gene assigned.
- Sulfur [extracellular space] ⇌ Sulfur [cytosol]. Sulfur diffusion, spontaneous (no gene).
- H+ [cytosol] + Succinate [cytosol] → H+ [extracellular space] + Succinate [extracellular space]. Succinate efflux via proton symport, no gene assigned.
- H+ [extracellular space] + Thymidine [extracellular space] → H+ [cytosol] + Thymidine [cytosol]. Thymidine transport in via proton symport, encoded by WP_036169566.1.
- H+ [extracellular space] + L-Threonine [extracellular space] ⇌ H+ [cytosol] + L-Threonine [cytosol]. L threonine reversible transport via proton symport, encoded by WP_036164243.1.
- H+ [extracellular space] + Tetradecanoate (n-C14:0) [extracellular space] → H+ [cytosol] + Tetradecanoate (n-C14:0) [cytosol]. Tetradecanoate transport via proton symport, encoded by WP_036170791.1.
- ATP [cytosol] + H2O [cytosol] + L-Valine [extracellular space] → ADP [cytosol] + H+ [cytosol] + Phosphate [cytosol] + L-Valine [cytosol]. L-valine transport via ABC system, no gene assigned.
- Citrate [extracellular space] + H+ [extracellular space] + Zinc [extracellular space] → Citrate [cytosol] + H+ [cytosol] + Zinc [cytosol]. Citrate transport in via Zn complex, no gene assigned.
- Zinc [cytosol] + H+ [extracellular space] + Potassium [extracellular space] → H+ [cytosol] + Potassium [cytosol] + Zinc [extracellular space]. Zinc transport out via antiport, encoded by WP_036171179.1.